jasmonic acid biosynthesis

Organism: Anacardium occidentale
Source: CashewCyc enzyme list, placed on PMN pathways by enzyme name (computationally predicted pathway/genome database)

Identifier: PWY-735
Synonyms: jasmonate biosynthesis
Pathway class: Jasmonate Biosynthesis; Fatty Acid Derivative Biosynthesis
Evidence in the reference record: computational

Summary (from the reference record of this pathway):
Jasmonic acid (JA), its cyclic precursors and derivatives are collectively referred to as jasmonates (JAs). Jasmonates are important intracellular regulators mediating diverse developmental processes, such as seed germination, flower and fruit development, leaf abscission, and senescence [PMID 11607536]. In addition, jasmonates induce plant defense responses against a group of pathogens [PMID 10066616] and mechanical or herbivorous insect-driven wounding [PMID 1594598]. JA biosynthesis starts with the conversion of linolenate to 12-oxo-phytodienoate (OPDA) in the chloroplast, by sequential actions of lipoxygenase (LOX), allene oxide synthase (AOS) and allene oxide cyclase (AOC). OPDA once formed in the chloroplast needs to be transported into the peroxisome where it is reduced by OPDA reductase to give rise to 3-oxo-2(cis-2'-pentenyl)-cyclopentane-1-octanoate (OPC8). OPC8, in its CoA form, is converted to JA by shortening six carbons from the octanoate side chain via three cycles of beta oxidation. The final steps of JA synthesis is catalyzed by three core enzymes of the beta-oxidation cycle, acyl-CoA oxidase (ACX), multifunctional protein containing 2-trans-enoyl-CoA hydratase and 3-hydroxyacyl-CoA dehydrogenase activities, and 3-ketoacyl-CoA thiolase (KAT). JA biosynthesis is regulated at the transcriptional level. Strong correlation of gene expression of the Arabidopsis OPR3 (At2g06050) with 13-LOX (At1g72520, At1g17420), AOC (At3g25780), AOS (At5g42650) and OPCL1 (At1g20510) was reported in [PMID 16963437].

Reaction steps:
1. dioxygen + α-linolenate => 13(S)-HPOTE (EC 1.13.11.12; RXN-1321)
   enzyme: linolenate 13S-lipoxygenase, encoded by Anaoc.0007s0448, Anaoc.0003s0276, Anaoc.0004s0985, Anaoc.0864s0001, Anaoc.0864s0002, Anaoc.0010s0653, Anaoc.0005s0772, Anaoc.0005s0774, Anaoc.0005s0771, Anaoc.0005s0773
2. 13(S)-HPOTE => H2O + (9Z,13S,15Z)-12,13-epoxyoctadeca-9,11,15-trienoate (EC 4.2.1.92; RXN1F-19)
   enzyme: allene oxide synthase, encoded by Anaoc.0009s0427, Anaoc.0009s0426, Anaoc.0012s0779
3. (9Z,13S,15Z)-12,13-epoxyoctadeca-9,11,15-trienoate => 12-oxo-cis-10,15-phytodienoate (EC 5.3.99.6; ALLENE-OXIDE-CYCLASE-RXN)
   enzyme: allene oxide cyclase, encoded by Anaoc.0002s0619, Anaoc.0003s0596, Anaoc.0018s0786
4. H+ + NADPH + 12-oxo-cis-10,15-phytodienoate => NADP+ + 3-oxo-2-(cis-2'-pentenyl)-cyclopentane-1-octanoate (EC 1.3.1.42; 12-OXOPHYTODIENOATE-REDUCTASE-RXN)
   enzyme: 12-oxophytodienoate reductase, encoded by Anaoc.0009s1385, Anaoc.0009s1383, Anaoc.0009s1380, Anaoc.0009s1384, Anaoc.0009s1382, Anaoc.0009s1379, Anaoc.0009s1381, Anaoc.0021s0074, Anaoc.0019s0630
5. 3-oxo-2-(cis-2'-pentenyl)-cyclopentane-1-octanoate + coenzyme A + ATP => 3-oxo-2-(cis-2'-pentenyl)-cyclopentane-1-octanoyl-CoA + AMP + diphosphate (EC 6.2.1; RXN-10695)
   enzyme: 3-oxo-2-(2'-[Z]-pentenyl)cyclopentane-1-octanoate CoA ligase, encoded by Anaoc.0009s0126, Anaoc.0009s0134, Anaoc.0014s1070, Anaoc.0014s0845, Anaoc.0003s0277, Anaoc.0004s1693, Anaoc.0004s1694, Anaoc.0006s0459, Anaoc.0004s1692, Anaoc.0016s0666, Anaoc.0786s0007, Anaoc.0005s1383, Anaoc.0674s0013, Anaoc.0015s0382
6. 3-oxo-2-(cis-2'-pentenyl)-cyclopentane-1-octanoyl-CoA + dioxygen => 3-oxo-2-(cis-2'-pentenyl)-cyclopentane-1-(E-octa-2-enoyl)-CoA + hydrogen peroxide (EC 1.3.3.6; RXN-10696)
   enzyme: fatty-acyl coenzyme A oxidase, encoded by Anaoc.1511s0001, Anaoc.0004s1578, Anaoc.0015s0421
7. 3-oxo-2-(cis-2'-pentenyl)-cyclopentane-1-(E-octa-2-enoyl)-CoA + H2O => 3-oxo-2-(cis-2'-pentenyl)-cyclopentane-1-(3R-hydroxyoctanoyl)-CoA (EC 4.2.1.17; RXN-10697)
   no enzyme is linked to this step in the database
8. NAD+ + 3-oxo-2-(cis-2'-pentenyl)-cyclopentane-1-(3R-hydroxyoctanoyl)-CoA => NADH + H+ + 3-oxo-2-(cis-2'-pentenyl)-cyclopentane-1-(3-oxooctanoyl)-CoA (EC 1.1.1.35; RXN-10698)
   no enzyme is linked to this step in the database
9. 3-oxo-2-(cis-2'-pentenyl)-cyclopentane-1-(3-oxooctanoyl)-CoA + coenzyme A => 3-oxo-2-(cis-2'-pentenyl)-cyclopentane-1-hexanoyl-CoA + acetyl-CoA (EC 2.3.1.16; RXN-10699)
   no enzyme is linked to this step in the database
10. 3-oxo-2-(cis-2'-pentenyl)-cyclopentane-1-hexanoyl-CoA + dioxygen => 3-oxo-2-(cis-2'-pentenyl)-cyclopentane-1-(E-hexa-2-enoyl)-CoA + hydrogen peroxide (EC 1.3.3.6; RXN-10706)
   enzyme: fatty-acyl coenzyme A oxidase, encoded by Anaoc.1511s0001, Anaoc.0004s1578, Anaoc.0015s0421
11. 3-oxo-2-(cis-2'-pentenyl)-cyclopentane-1-(E-hexa-2-enoyl)-CoA + H2O => 3-oxo-2-(cis-2'-pentenyl)-cyclopentane-1-(3R-hydroxyhexanoyl)-CoA (EC 4.2.1.17; RXN-10704)
   no enzyme is linked to this step in the database
12. NAD+ + 3-oxo-2-(cis-2'-pentenyl)-cyclopentane-1-(3R-hydroxyhexanoyl)-CoA => NADH + H+ + 3-oxo-2-(cis-2'-pentenyl)-cyclopentane-1-(3-oxohexanoyl)-CoA (EC 1.1.1.35; RXN-10702)
   no enzyme is linked to this step in the database
13. 3-oxo-2-(cis-2'-pentenyl)-cyclopentane-1-(3-oxohexanoyl)-CoA + coenzyme A => 3-oxo-2-(cis-2'-pentenyl)-cyclopentane-1-butanoyl-CoA + acetyl-CoA (EC 2.3.1.16; RXN-10700)
   no enzyme is linked to this step in the database
14. 3-oxo-2-(cis-2'-pentenyl)-cyclopentane-1-butanoyl-CoA + dioxygen => 3-oxo-2-(cis-2'-pentenyl)-cyclopentane-1-(E-buta-2-enoyl)-CoA + hydrogen peroxide (EC 1.3.3.6; RXN-10707)
   no enzyme is linked to this step in the database
15. 3-oxo-2-(cis-2'-pentenyl)-cyclopentane-1-(E-buta-2-enoyl)-CoA + H2O => 3-oxo-2-(cis-2'-pentenyl)-cyclopentane-1-(3R-hydroxybutanoyl)-CoA (EC 4.2.1.17; RXN-10705)
   no enzyme is linked to this step in the database
16. NAD+ + 3-oxo-2-(cis-2'-pentenyl)-cyclopentane-1-(3R-hydroxybutanoyl)-CoA => NADH + H+ + 3-oxo-2-(cis-2'-pentenyl)-cyclopentane-1-(3-oxobutanoyl)-CoA (EC 1.1.1.35; RXN-10703)
   no enzyme is linked to this step in the database
17. 3-oxo-2-(cis-2'-pentenyl)-cyclopentane-1-(3-oxobutanoyl)-CoA + coenzyme A => (+)-7-epi-jasmonoyl-CoA + acetyl-CoA (EC 2.3.1.16; RXN-10701)
   no enzyme is linked to this step in the database
18. (+)-7-epi-jasmonoyl-CoA + H2O => H+ + (+)-7-epi-jasmonate + coenzyme A (EC 3.1.2.20; RXN-10708)
   no enzyme is linked to this step in the database
19. (+)-7-epi-jasmonate <=> (-)-jasmonate (RXN-745; spontaneous)

Genes (42): Anaoc.0007s0448, Anaoc.0003s0276, Anaoc.0004s0985, Anaoc.0864s0001, Anaoc.0864s0002, Anaoc.0010s0653, Anaoc.0005s0772, Anaoc.0005s0774, Anaoc.0005s0771, Anaoc.0005s0773, Anaoc.0009s0427, Anaoc.0009s0426, Anaoc.0012s0779, Anaoc.0002s0619, Anaoc.0003s0596, Anaoc.0018s0786, Anaoc.0009s1385, Anaoc.0009s1383, Anaoc.0009s1380, Anaoc.0009s1384, Anaoc.0009s1382, Anaoc.0009s1379, Anaoc.0009s1381, Anaoc.0021s0074, Anaoc.0019s0630, Anaoc.0009s0126, Anaoc.0009s0134, Anaoc.0014s1070, Anaoc.0014s0845, Anaoc.0003s0277, Anaoc.0004s1693, Anaoc.0004s1694, Anaoc.0006s0459, Anaoc.0004s1692, Anaoc.0016s0666, Anaoc.0786s0007, Anaoc.0005s1383, Anaoc.0674s0013, Anaoc.0015s0382, Anaoc.1511s0001, Anaoc.0004s1578, Anaoc.0015s0421
